Glycolysis / Gluconeogenesis - Tympanuchus pallidicinctus (lesser prairie-chicken)
KEGG pathway tpai00010
Organism: Tympanuchus pallidicinctus (lesser prairie-chicken) (Eukaryotes > Animals > Birds > Galliformes)
Genes are placed on KEGG's reference pathway by orthology. The organism may not use every step.
Class: Metabolism > Carbohydrate metabolism

Glycolysis is the process of converting glucose into pyruvate and generating small amounts of ATP (energy) and NADH (reducing power). It is a central pathway that produces important precursor metabolites: six-carbon compounds of glucose-6P and fructose-6P and three-carbon compounds of glycerone-P, glyceraldehyde-3P, glycerate-3P, phosphoenolpyruvate, and pyruvate. Acetyl-CoA, another important precursor metabolite, is produced by oxidative decarboxylation of pyruvate. When the enzyme genes of this pathway are examined in completely sequenced genomes, the reaction steps of three-carbon compounds from glycerone-P to pyruvate form a conserved core module, which is found in almost all organisms and which sometimes contains operon structures in bacterial genomes. Gluconeogenesis is a synthesis pathway of glucose from noncarbohydrate precursors. It is essentially a reversal of glycolysis with minor variations of alternative paths.

Reactions
  alpha-D-Glucose => alpha-D-Glucose 6-phosphate. ATP + alpha-D-Glucose <=> ADP + alpha-D-Glucose 6-phosphate (R01786, EC 2.7.1.1, 2.7.1.2). Catalysed by hexokinase: 128076272, HK1 (128078104), HK3 (128081670); glucokinase: GCK (128090214).
  alpha-D-Glucose 6-phosphate <=> D-Fructose 6-phosphate (R13199, EC 5.3.1.9). Catalysed by glucose-6-phosphate isomerase: GPI (128082325).
  D-Fructose 6-phosphate => D-Fructose 1,6-bisphosphate. ATP + D-Fructose 6-phosphate <=> ADP + D-Fructose 1,6-bisphosphate (R00756, EC 2.7.1.11). Catalysed by 6-phosphofructokinase 1: PFKL (128081765), PFKP (128085548).
  D-Fructose 1,6-bisphosphate <=> Glycerone phosphate + D-Glyceraldehyde 3-phosphate (R01068, EC 4.1.2.13). Catalysed by fructose-bisphosphate aldolase, class I: ALDOC (128083507).
  D-Fructose 1,6-bisphosphate => D-Fructose 6-phosphate. D-Fructose 1,6-bisphosphate + H2O <=> D-Fructose 6-phosphate + Orthophosphate (R00762, EC 3.1.3.11). Catalysed by fructose-1,6-bisphosphatase I: 128089606, 128089607.
  beta-D-Glucose => beta-D-Glucose 6-phosphate. ATP + beta-D-Glucose <=> ADP + beta-D-Glucose 6-phosphate (R01600, EC 2.7.1.1, 2.7.1.2). Catalysed by hexokinase: 128076272, HK1, HK3; glucokinase: GCK.
  alpha-D-Glucose 6-phosphate <=> beta-D-Glucose 6-phosphate (R02739, EC 5.3.1.9). Catalysed by glucose-6-phosphate isomerase: GPI.
  alpha-D-Glucose 6-phosphate <=> beta-D-Fructose 6-phosphate (R02740, EC 5.3.1.9). Catalysed by glucose-6-phosphate isomerase: GPI.

Compounds on the reference map, across all species
Pyruvate; Acetyl-CoA; D-Glucose; Acetate; Oxaloacetate; Thiamin diphosphate; Phosphoenolpyruvate; Acetaldehyde; D-Fructose 6-phosphate; D-Glucose 1-phosphate; Glycerone phosphate; D-Glyceraldehyde 3-phosphate; (S)-Lactate; 3-Phospho-D-glycerate; beta-D-Glucose; 3-Phospho-D-glyceroyl phosphate; alpha-D-Glucose; D-Fructose 1,6-bisphosphate; Ethanol; 2-Phospho-D-glycerate; alpha-D-Glucose 6-phosphate; 2,3-Bisphospho-D-glycerate; beta-D-Glucose 6-phosphate; Salicin; 2-(alpha-Hydroxyethyl)thiamine diphosphate; Arbutin; Arbutin 6-phosphate; Salicin 6-phosphate; Enzyme N6-(lipoyl)lysine; Enzyme N6-(dihydrolipoyl)lysine; [Dihydrolipoyllysine-residue acetyltransferase] S-acetyldihydrolipoyllysine

Modules complete in this genome
  Glycolysis, core module involving three-carbon compounds (M00002)
  Gluconeogenesis, oxaloacetate => fructose-6P (M00003)
  Glycolysis (Embden-Meyerhof pathway), glucose => pyruvate (M00001)
  Pyruvate oxidation, pyruvate => acetyl-CoA (M00307)

Related pathways
  Citrate cycle (TCA cycle); Pentose phosphate pathway; Starch and sucrose metabolism; Pyruvate metabolism; Propanoate metabolism
